# Purine metabolism - Syntrophotalea carbinolica
KEGG pathway pca00230
Organism: Syntrophotalea carbinolica (Prokaryotes > Bacteria > Thermodesulfobacteriota > Syntrophotalea)
Projected from a reference pathway through KEGG orthologs, so not all of it need apply to this organism.
Class: Metabolism > Nucleotide metabolism

Guanine ribonucleotide biosynthesis, IMP => GDP,GTP (module M00050, complete in this genome):
Step 1: IMP => Xanthosine 5'-phosphate. IMP + NAD+ + H2O <=> Xanthosine 5'-phosphate + NADH + H+ (R01130, EC 1.1.1.205). Catalysed by IMP dehydrogenase: guaB (Pcar_1217).
Step 2: Xanthosine 5'-phosphate => GMP. ATP + Xanthosine 5'-phosphate + Ammonia <=> AMP + Diphosphate + GMP (R01230, EC 6.3.5.2). Catalysed by GMP synthase (glutamine-hydrolysing): guaA (Pcar_1218), Pcar_2563. Alternatively: ATP + Xanthosine 5'-phosphate + L-Glutamine + H2O <=> AMP + Diphosphate + GMP + L-Glutamate (R01231, EC 6.3.5.2). Catalysed by GMP synthase (glutamine-hydrolysing): guaA, Pcar_2563.
Step 3: GMP <=> GDP. ATP + GMP <=> ADP + GDP (R00332, EC 2.7.4.8). Catalysed by guanylate kinase: gmk (Pcar_1285).
Step 4: GDP <=> GTP. ATP + GDP <=> ADP + GTP (R00330, EC 2.7.4.6). Catalysed by nucleoside-diphosphate kinase: ndk (Pcar_2023).

Adenine ribonucleotide biosynthesis, IMP => ADP,ATP (module M00049, complete in this genome):
Step 1: IMP => N6-(1,2-Dicarboxyethyl)-AMP. GTP + IMP + L-Aspartate <=> GDP + Orthophosphate + N6-(1,2-Dicarboxyethyl)-AMP (R01135, EC 6.3.4.4). Catalysed by adenylosuccinate synthase: purA (Pcar_0203).
Step 2: N6-(1,2-Dicarboxyethyl)-AMP => AMP. N6-(1,2-Dicarboxyethyl)-AMP <=> Fumarate + AMP (R01083, EC 4.3.2.2). Catalysed by adenylosuccinate lyase: purB (Pcar_2646).
Step 3: AMP <=> ADP. ATP + AMP <=> 2 ADP (R00127, EC 2.7.4.3). Catalysed by adenylate kinase: adk (Pcar_0722).
Step 4: ADP <=> ATP. ATP + NDP <=> ADP + Nucleoside triphosphate (R00331, EC 2.7.4.6). Catalysed by nucleoside-diphosphate kinase: ndk.

De novo purine biosynthesis, PRPP + glutamine => IMP (module M00048, partly present):
Step 1: 5-Phospho-alpha-D-ribose 1-diphosphate + L-Glutamine => 5-Phosphoribosylamine. 5-Phosphoribosylamine + Diphosphate + L-Glutamate <=> L-Glutamine + 5-Phospho-alpha-D-ribose 1-diphosphate + H2O (R01072, EC 2.4.2.14). Catalysed by amidophosphoribosyltransferase: purF (Pcar_1326).
Step 2: 5-Phosphoribosylamine => 5'-Phosphoribosylglycinamide. ATP + 5-Phosphoribosylamine + Glycine <=> ADP + Orthophosphate + 5'-Phosphoribosylglycinamide (R04144, EC 6.3.4.13). Catalysed by phosphoribosylamine---glycine ligase: purD (Pcar_2231).
Step 3: 5'-Phosphoribosylglycinamide => 5'-Phosphoribosyl-N-formylglycinamide. 10-Formyltetrahydrofolate + 5'-Phosphoribosylglycinamide <=> Tetrahydrofolate + 5'-Phosphoribosyl-N-formylglycinamide (R04325, EC 2.1.2.2). Catalysed by phosphoribosylglycinamide formyltransferase 1: purN (Pcar_1292). Alternatively: Formate + ATP + 5'-Phosphoribosylglycinamide <=> ADP + Orthophosphate + 5'-Phosphoribosyl-N-formylglycinamide (R06974, EC 6.3.1.21). Catalysed by phosphoribosylglycinamide formyltransferase 2: purT (Pcar_1053).
Step 4: 5'-Phosphoribosyl-N-formylglycinamide => 2-(Formamido)-N1-(5'-phosphoribosyl)acetamidine. ATP + 5'-Phosphoribosyl-N-formylglycinamide + L-Glutamine + H2O <=> ADP + Orthophosphate + 2-(Formamido)-N1-(5'-phosphoribosyl)acetamidine + L-Glutamate (R04463, EC 6.3.5.3). Catalysed by phosphoribosylformylglycinamidine synthase subunit PurQ / glutaminase: purQ (Pcar_1327); phosphoribosylformylglycinamidine synthase subunit PurSL: purSL (Pcar_1328).
Step 5: 2-(Formamido)-N1-(5'-phosphoribosyl)acetamidine => Aminoimidazole ribotide. ATP + 2-(Formamido)-N1-(5'-phosphoribosyl)acetamidine <=> ADP + Orthophosphate + Aminoimidazole ribotide (R04208, EC 6.3.3.1). Catalysed by phosphoribosylformylglycinamidine cyclo-ligase: purM (Pcar_1293).
Step 6: Aminoimidazole ribotide => 5-Carboxyamino-1-(5-phospho-D-ribosyl)imidazole. Reaction R07404. No gene is listed for this step.
Step 7: 5-Carboxyamino-1-(5-phospho-D-ribosyl)imidazole <=> 1-(5-Phospho-D-ribosyl)-5-amino-4-imidazolecarboxylate (R07405, EC 5.4.99.18). Catalysed by 5-(carboxyamino)imidazole ribonucleotide mutase: purE-1 (Pcar_1033), purE-2 (Pcar_2230).
Step 8: 1-(5-Phospho-D-ribosyl)-5-amino-4-imidazolecarboxylate <=> 1-(5'-Phosphoribosyl)-5-amino-4-(N-succinocarboxamide)-imidazole. ATP + 1-(5-Phospho-D-ribosyl)-5-amino-4-imidazolecarboxylate + L-Aspartate <=> ADP + Orthophosphate + 1-(5'-Phosphoribosyl)-5-amino-4-(N-succinocarboxamide)-imidazole (R04591, EC 6.3.2.6). Catalysed by phosphoribosylaminoimidazole-succinocarboxamide synthase: purC (Pcar_1051).
Step 9: 1-(5'-Phosphoribosyl)-5-amino-4-(N-succinocarboxamide)-imidazole <=> 1-(5'-Phosphoribosyl)-5-amino-4-imidazolecarboxamide. 1-(5'-Phosphoribosyl)-5-amino-4-(N-succinocarboxamide)-imidazole <=> Fumarate + 1-(5'-Phosphoribosyl)-5-amino-4-imidazolecarboxamide (R04559, EC 4.3.2.2). Catalysed by adenylosuccinate lyase: purB.
Step 10: 1-(5'-Phosphoribosyl)-5-amino-4-imidazolecarboxamide => 1-(5'-Phosphoribosyl)-5-formamido-4-imidazolecarboxamide. 10-Formyltetrahydrofolate + 1-(5'-Phosphoribosyl)-5-amino-4-imidazolecarboxamide <=> Tetrahydrofolate + 1-(5'-Phosphoribosyl)-5-formamido-4-imidazolecarboxamide (R04560, EC 2.1.2.3). Catalysed by phosphoribosylaminoimidazolecarboxamide formyltransferase / IMP cyclohydrolase: purH (Pcar_2232).
Step 11: 1-(5'-Phosphoribosyl)-5-formamido-4-imidazolecarboxamide <=> IMP. IMP + H2O <=> 1-(5'-Phosphoribosyl)-5-formamido-4-imidazolecarboxamide (R01127, EC 3.5.4.10). Catalysed by phosphoribosylaminoimidazolecarboxamide formyltransferase / IMP cyclohydrolase: purH.

Deoxyribonucleotide biosynthesis, ADP/GDP/CDP/UDP => dATP/dGTP/dCTP/dUTP (module M00053, partly present):
Step 1: ADP => dADP. dADP + Thioredoxin disulfide + H2O <=> Thioredoxin + ADP (R02017, EC 1.17.4.1). Catalysed by ribonucleoside-diphosphate reductase alpha chain: nrdJ (Pcar_1852).
Step 2: dADP <=> dATP. ATP + dADP <=> ADP + dATP (R01137, EC 2.7.4.6). Catalysed by nucleoside-diphosphate kinase: ndk.
Step 3: New starting compound: GDP => dGDP. dGDP + Thioredoxin disulfide + H2O <=> GDP + Thioredoxin (R02019, EC 1.17.4.1). Catalysed by ribonucleoside-diphosphate reductase alpha chain: nrdJ.
Step 4: dGDP <=> dGTP. ATP + dGDP <=> ADP + dGTP (R01857, EC 2.7.4.6). Catalysed by nucleoside-diphosphate kinase: ndk.
Step 5: New starting compound: CDP => dCDP. dCDP + Thioredoxin disulfide + H2O <=> Thioredoxin + CDP (R02024, EC 1.17.4.1). Catalysed by ribonucleoside-diphosphate reductase alpha chain: nrdJ.
Step 6: dCDP => dCTP. ATP + dCDP <=> ADP + dCTP (R02326, EC 2.7.4.6). Catalysed by nucleoside-diphosphate kinase: ndk.
Step 7: New starting compound: UDP => dUDP. dUDP + Thioredoxin disulfide + H2O <=> Thioredoxin + UDP (R02018, EC 1.17.4.1). Catalysed by ribonucleoside-diphosphate reductase alpha chain: nrdJ.
Step 8: dUDP => dUTP. ATP + dUDP <=> ADP + dUTP (R02331, EC 2.7.4.6). Catalysed by nucleoside-diphosphate kinase: ndk.

Adenine ribonucleotide degradation, AMP => Urate (module M00958, partly present):
Step 1: AMP => IMP. Reaction R00181. No gene is listed for this step.
Step 2: IMP => Inosine. IMP + H2O <=> Inosine + Orthophosphate (R01126, EC 3.1.3.5). Catalysed by 5'/3'-nucleotidase: surE (Pcar_1426).
Step 3: From the substrate of step 1: AMP => Adenosine. AMP + H2O <=> Adenosine + Orthophosphate (R00183, EC 3.1.3.5). Catalysed by 5'/3'-nucleotidase: surE.
Step 4: Adenosine => Inosine. Adenosine + H2O <=> Inosine + Ammonia (R01560, EC 3.5.4.4). Catalysed by purine-nucleoside/S-methyl-5'-thioadenosine phosphorylase / adenosine deaminase: Pcar_2951.
Step 5: Inosine <=> Hypoxanthine. Inosine + Orthophosphate <=> Hypoxanthine + alpha-D-Ribose 1-phosphate (R01863, EC 2.4.2.1). Catalysed by purine-nucleoside phosphorylase: Pcar_2018; purine-nucleoside/S-methyl-5'-thioadenosine phosphorylase / adenosine deaminase: Pcar_2951; purine/pyrimidine-nucleoside phosphorylase: Pcar_1338.
Step 6: Hypoxanthine => Xanthine. Reaction R01768 or R01769. No gene is listed for this step.
Step 7: Xanthine => Urate. Reaction R02103 or R02107. No gene is listed for this step.

Guanine ribonucleotide degradation, GMP => Urate (module M00959, partly present):
Step 1: GMP => Guanosine. GMP + H2O <=> Guanosine + Orthophosphate (R01227, EC 3.1.3.5). Catalysed by 5'/3'-nucleotidase: surE.
Step 2: Guanosine <=> Guanine. Guanosine + Orthophosphate <=> Guanine + alpha-D-Ribose 1-phosphate (R02147, EC 2.4.2.1). Catalysed by purine-nucleoside phosphorylase: Pcar_2018; purine-nucleoside/S-methyl-5'-thioadenosine phosphorylase / adenosine deaminase: Pcar_2951; purine/pyrimidine-nucleoside phosphorylase: Pcar_1338.
Step 3: Guanine => Xanthine. Reaction R01676. No gene is listed for this step.
Step 4: Xanthine => Urate. Reaction R02103 or R02107. No gene is listed for this step.

Further reactions:
D-Ribose 5-phosphate => 5-Phospho-alpha-D-ribose 1-diphosphate. ATP + D-Ribose 5-phosphate <=> AMP + 5-Phospho-alpha-D-ribose 1-diphosphate (R01049, EC 2.7.6.1). Catalysed by ribose-phosphate pyrophosphokinase: prsA (Pcar_2004).
1-(5'-Phosphoribosyl)-5-amino-4-imidazolecarboxamide <=> 5-Amino-4-imidazolecarboxyamide. 1-(5'-Phosphoribosyl)-5-amino-4-imidazolecarboxamide + Diphosphate <=> 5-Amino-4-imidazolecarboxyamide + 5-Phospho-alpha-D-ribose 1-diphosphate (R04378, EC 2.4.2.7). Catalysed by adenine phosphoribosyltransferase: apt (Pcar_1431).
AMP => Adenine. AMP + H2O <=> Adenine + D-Ribose 5-phosphate (R00182, EC 3.2.2.4). Catalysed by AMP nucleosidase: Pcar_2626.
Hypoxanthine => IMP. IMP + Diphosphate <=> Hypoxanthine + 5-Phospho-alpha-D-ribose 1-diphosphate (R01132, EC 2.4.2.8). Catalysed by hypoxanthine phosphoribosyltransferase: Pcar_2547.
Adenine <=> Deoxyadenosine. Deoxyadenosine + Orthophosphate <=> Adenine + 2-Deoxy-D-ribose 1-phosphate (R02557, EC 2.4.2.1). Catalysed by purine-nucleoside phosphorylase: Pcar_2018.
dAMP <=> dADP. ATP + dAMP <=> ADP + dADP (R01547, EC 2.7.4.3). Catalysed by adenylate kinase: adk.
dAMP <=> Deoxyadenosine. dAMP + H2O <=> Deoxyadenosine + Orthophosphate (R02088, EC 3.1.3.5). Catalysed by 5'/3'-nucleotidase: surE.
Deoxyinosine <=> Hypoxanthine. Deoxyinosine + Orthophosphate <=> Hypoxanthine + 2-Deoxy-D-ribose 1-phosphate (R02748, EC 2.4.2.1). Catalysed by purine-nucleoside phosphorylase: Pcar_2018.
AMP <=> Adenine. AMP + Diphosphate <=> Adenine + 5-Phospho-alpha-D-ribose 1-diphosphate (R00190, EC 2.4.2.7). Catalysed by adenine phosphoribosyltransferase: apt.
Adenosine <=> Adenine. Adenosine + Orthophosphate <=> Adenine + alpha-D-Ribose 1-phosphate (R01561, EC 2.4.2.1). Catalysed by purine-nucleoside phosphorylase: Pcar_2018; purine-nucleoside/S-methyl-5'-thioadenosine phosphorylase / adenosine deaminase: Pcar_2951; purine/pyrimidine-nucleoside phosphorylase: Pcar_1338.
Xanthine => Xanthosine 5'-phosphate. Xanthosine 5'-phosphate + Diphosphate <=> Xanthine + 5-Phospho-alpha-D-ribose 1-diphosphate (R02142, EC 2.4.2.8). Catalysed by hypoxanthine phosphoribosyltransferase: Pcar_2547.
Xanthosine 5'-phosphate => Xanthosine. Xanthosine 5'-phosphate + H2O <=> Xanthosine + Orthophosphate (R02719, EC 3.1.3.5). Catalysed by 5'/3'-nucleotidase: surE.
Xanthosine <=> Xanthine. Xanthosine + Orthophosphate <=> Xanthine + alpha-D-Ribose 1-phosphate (R02297, EC 2.4.2.1). Catalysed by purine-nucleoside phosphorylase: Pcar_2018; purine/pyrimidine-nucleoside phosphorylase: Pcar_1338.
ADP => P1,P4-Bis(5'-adenosyl)tetraphosphate. ADP + ATP <=> Orthophosphate + P1,P4-Bis(5'-adenosyl)tetraphosphate (R00126, EC 2.7.7.53). Catalysed by ATP adenylyltransferase: Pcar_1504.
ATP => ADP. ATP + H2O <=> ADP + Orthophosphate (R00086, EC 3.6.1.15). Catalysed by nucleoside-triphosphatase: Pcar_0159.
ATP => AMP. ATP + H2O <=> AMP + Diphosphate (R00087, EC 3.6.1.9). Catalysed by nucleoside triphosphate diphosphatase: mazG (Pcar_1432).
ATP => dATP. ATP + Formate <=> dATP + CO2 + H2O (R11634, EC 1.1.98.6). Catalysed by ribonucleoside-triphosphate reductase (formate): nrdD1 (Pcar_2734).
Guanine => GMP. GMP + Diphosphate <=> Guanine + 5-Phospho-alpha-D-ribose 1-diphosphate (R01229, EC 2.4.2.8). Catalysed by hypoxanthine phosphoribosyltransferase: Pcar_2547.
dGTP => dGMP. dGTP + H2O <=> dGMP + Diphosphate (R01855, EC 3.6.1.-). Catalysed by XTP/dITP diphosphohydrolase: rdgB (Pcar_2029).
dGMP <=> Deoxyguanosine. dGMP + H2O <=> Deoxyguanosine + Orthophosphate (R01968, EC 3.1.3.5). Catalysed by 5'/3'-nucleotidase: surE.
dGMP <=> dGDP. ATP + dGMP <=> ADP + dGDP (R02090, EC 2.7.4.8). Catalysed by guanylate kinase: gmk.
N6-Succino-2-amino-2'-deoxyadenylate => dZMP. N6-Succino-2-amino-2'-deoxyadenylate <=> dZMP + Fumarate (R12851, EC 4.3.2.2). Catalysed by adenylosuccinate lyase: purB.
dZMP => dZDP. dZMP + ATP <=> dZDP + ADP (R12852, EC 2.7.4.8). Catalysed by guanylate kinase: gmk.
dZDP => dZTP. dZDP + ATP <=> dZTP + ADP (R12853, EC 2.7.4.6). Catalysed by nucleoside-diphosphate kinase: ndk.
Deoxyguanosine <=> Guanine. Deoxyguanosine + Orthophosphate <=> Guanine + 2-Deoxy-D-ribose 1-phosphate (R01969, EC 2.4.2.1). Catalysed by purine-nucleoside phosphorylase: Pcar_2018.
dGTP => Deoxyguanosine. dGTP + H2O <=> Deoxyguanosine + Triphosphate (R01856, EC 3.1.5.1). Catalysed by dGTPase: Pcar_1638.
GTP => GMP. GTP + H2O <=> GMP + Diphosphate (R00426, EC 3.6.1.9). Catalysed by nucleoside triphosphate diphosphatase: mazG.
GTP => Guanosine 3'-diphosphate 5'-triphosphate. ATP + GTP <=> AMP + Guanosine 3'-diphosphate 5'-triphosphate (R00429, EC 2.7.6.5). Catalysed by GTP diphosphokinase / guanosine-3',5'-bis(diphosphate) 3'-diphosphatase: relA-2 (Pcar_1064), relA-1 (Pcar_1287).
Guanosine 3'-diphosphate 5'-triphosphate <=> Guanosine 3',5'-bis(diphosphate). Guanosine 3'-diphosphate 5'-triphosphate + H2O <=> Guanosine 3',5'-bis(diphosphate) + Orthophosphate (R03409, EC 3.6.1.11, 3.6.1.40). Catalysed by exopolyphosphatase / guanosine-5'-triphosphate,3'-diphosphate pyrophosphatase: gppA-1 (Pcar_1566).
Guanosine 3',5'-bis(diphosphate) <=> GDP. Guanosine 3',5'-bis(diphosphate) + H2O <=> GDP + Diphosphate (R00336, EC 3.1.7.2). Catalysed by GTP diphosphokinase / guanosine-3',5'-bis(diphosphate) 3'-diphosphatase: relA-2, relA-1.
GTP => dGTP. GTP + Formate <=> dGTP + CO2 + H2O (R11633, EC 1.1.98.6). Catalysed by ribonucleoside-triphosphate reductase (formate): nrdD1.
IDP <=> ITP. ATP + IDP <=> ADP + ITP (R00722, EC 2.7.4.6). Catalysed by nucleoside-diphosphate kinase: ndk.
ITP => IMP. ITP + H2O <=> IMP + Diphosphate (R00720, EC 3.6.1.66). Catalysed by XTP/dITP diphosphohydrolase: rdgB; nucleoside triphosphate diphosphatase: mazG.
ADP-ribose => D-Ribose 5-phosphate. ADP-ribose + H2O <=> AMP + D-Ribose 5-phosphate (R01054, EC 3.6.1.13, 3.6.1.-). Catalysed by ADP-ribose diphosphatase: nudF (Pcar_0414); ADP-ribose diphosphatase: Pcar_2736.
alpha-D-Ribose 1-phosphate <=> D-Ribose 5-phosphate (R01057, EC 5.4.2.2, 5.4.2.7). Catalysed by phosphoglucomutase: pgm (Pcar_1989); phosphopentomutase: deoB (Pcar_2320).
XTP => Xanthosine 5'-phosphate. XTP + H2O <=> Xanthosine 5'-phosphate + Diphosphate (R02720, EC 3.6.1.66). Catalysed by XTP/dITP diphosphohydrolase: rdgB.
dIDP <=> dITP. ATP + dIDP <=> ADP + dITP (R03530, EC 2.7.4.6). Catalysed by nucleoside-diphosphate kinase: ndk.
dITP => 2'-Deoxyinosine 5'-phosphate. dITP + H2O <=> 2'-Deoxyinosine 5'-phosphate + Diphosphate (R03531, EC 3.6.1.66). Catalysed by XTP/dITP diphosphohydrolase: rdgB.
2',3'-Cyclic AMP => 3'-AMP. 2',3'-Cyclic AMP + H2O <=> 3'-AMP (R03537, EC 3.1.4.16). Catalysed by 2',3'-cyclic-nucleotide 2'-phosphodiesterase: Pcar_2349.
3'-AMP => Adenosine. 3'-AMP + H2O <=> Adenosine + Orthophosphate (R01562, EC 3.1.3.6). Catalysed by 5'/3'-nucleotidase: surE.
2',3'-Cyclic GMP => Guanosine 3'-phosphate. 2',3'-Cyclic GMP + H2O <=> Guanosine 3'-phosphate (R05135, EC 3.1.4.16). Catalysed by 2',3'-cyclic-nucleotide 2'-phosphodiesterase: Pcar_2349.
Guanosine 3'-phosphate => Guanosine. Guanosine 3'-phosphate + H2O <=> Guanosine + Orthophosphate (R02148, EC 3.1.3.6). Catalysed by 5'/3'-nucleotidase: surE.
Sulfate => Adenylyl sulfate. ATP + Sulfate <=> Diphosphate + Adenylyl sulfate (R00529, EC 2.7.7.4). Catalysed by bifunctional enzyme CysN/CysC: cysN (Pcar_1768); sulfate adenylyltransferase subunit 2: cysD (Pcar_1769).
Adenylyl sulfate => 3'-Phosphoadenylyl sulfate. ATP + Adenylyl sulfate <=> ADP + 3'-Phosphoadenylyl sulfate (R00509, EC 2.7.1.25). Catalysed by bifunctional enzyme CysN/CysC: cysN.
Adenylyl sulfate => P1,P4-Bis(5'-adenosyl)tetraphosphate. Adenylyl sulfate + ATP <=> Sulfate + P1,P4-Bis(5'-adenosyl)tetraphosphate (R01618, EC 2.7.7.53). Catalysed by ATP adenylyltransferase: Pcar_1504.

Modules complete in this genome:
Adenine ribonucleotide biosynthesis, IMP => ADP,ATP (M00049)
Guanine ribonucleotide biosynthesis, IMP => GDP,GTP (M00050)
PRPP biosynthesis, ribose-5P => PRPP (M00005)
